A KEGG organism pathway
Organism: Dasypus novemcinctus (nine-banded armadillo) (Eukaryotes > Animals > Mammals > other Eutheria)
Derived from the reference map by orthology, which does not show that the pathway is active here.

[Interactions and regulation (reference wiring, genes placed by orthology)]
- PAN2 binds PAN3.
- PABPC1L group (PABPC1L, PABPC1, PABPC1L2A, PABPC4L, PABPC4) binds BTG4 group (BTG4, BTG3, TOB1, BTG2, TOB2, BTG1).
- PABPC1L group activates PAN3 by binding.
- PABPC1L group activates CNOT8/CNOT7.

[Genes]
- PFKP (101411321): ATP-dependent 6-phosphofructokinase, platelet type isoform X1 [K00850; EC 2.7.1.11]
- PFKM (101431913): LOW QUALITY PROTEIN: ATP-dependent 6-phosphofructokinase, muscle type [K00850; EC 2.7.1.11]
- PFKL (101441339): ATP-dependent 6-phosphofructokinase, liver type-like [K00850; EC 2.7.1.11]
- PNPT1 (101416354): polyribonucleotide nucleotidyltransferase [K00962; EC 2.7.7.8]
- PNLDC1 (101429685): poly(A)-specific ribonuclease [K01148; EC 3.1.13.4]
- PARN (101434972): poly(A)-specific ribonuclease [K01148; EC 3.1.13.4]
- ENO1 (101412113): enolase 1/2/3 [K01689; EC 4.2.1.11]
- ENO3 (101435052): enolase 1/2/3 [K01689; EC 4.2.1.11]
- ENO2 (101442223): enolase 1/2/3 [K01689; EC 4.2.1.11]
- TENT4B (101426026): non-canonical poly(A) RNA polymerase PAPD5/7 [K03514; EC 2.7.7.19]
- TENT4A (101441306): non-canonical poly(A) RNA polymerase PAPD5/7 [K03514; EC 2.7.7.19]
- EXOSC9 (101415384): exosome complex component RRP45 [K03678]
- EXOSC2 (101424627): exosome complex component RRP4 [K03679]
- HSPA9 (101444009): molecular chaperone DnaK [K04043]
- HSPD1 (101416344): 60 kDa heat shock protein, mitochondrial [K04077; EC 5.6.1.7]
- EXOSC1 (101435714): exosome complex component CSL4 [K07573]
- CNOT4 (101420034): CCR4-NOT transcription complex subunit 4 isoform X2 [K10643; EC 2.3.2.27]
- EXOSC4 (101422080): exosome complex component RRP41 [K11600]
- PAN2 (101430564): PAB-dependent poly(A)-specific ribonuclease subunit 2 [K12571; EC 3.1.13.4]
- PAN3 (101425340): PAB-dependent poly(A)-specific ribonuclease subunit 3 [K12572]
- CNOT3 (101439121): CCR4-NOT transcription complex subunit 3 [K12580]
- CNOT8 (101432622): CCR4-NOT transcription complex subunit 7/8 [K12581]
- CNOT7 (101443893): CCR4-NOT transcription complex subunit 7/8 [K12581]
- DCPS (101439940): m7GpppX diphosphatase [K12584; EC 3.6.1.59]
- DIS3 (101430158): exosome complex exonuclease DIS3/RRP44 [K12585; EC 3.1.13.-]
- EXOSC8 (101433969): exosome complex component RRP43 [K12586]
- EXOSC6 (101423282): exosome complex component MTR3 [K12587]
- EXOSC7 (101434875): exosome complex component RRP42 [K12589]
- EXOSC5 (101431268): exosome complex component RRP46 [K12590]
- EXOSC10 (101434495): exosome complex exonuclease RRP6 [K12591; EC 3.1.13.-]
- C1D (101428357): exosome complex protein LRP1 [K12592]
- MPHOSPH6 (101440763): M-phase phosphoprotein 6, animal type [K12593]
- ZCCHC7 (101411738): protein AIR1/2 [K12597]
- MTREX (101443951): ATP-dependent RNA helicase DOB1 [K12598; EC 5.6.2.6]
- SKIC2 (101436252): antiviral helicase SKI2 [K12599; EC 5.6.2.6]
- SKIC3 (101442421): superkiller protein 3 [K12600]
- SKIC8 (101417324): WD repeat-containing protein 61 [K12602]
- CNOT6 (101424883): CCR4-NOT transcription complex subunit 6 [K12603; EC 3.1.13.4]
- CNOT6L (101436055): CCR4-NOT transcription complex subunit 6 [K12603; EC 3.1.13.4]
- CNOT1 (101424681): CCR4-NOT transcription complex subunit 1 [K12604]
- CNOT2 (101436967): CCR4-NOT transcription complex subunit 2 [K12605]
- CNOT9 (101432044): CCR4-NOT transcription complex subunit 9 [K12606]
- CNOT10 (101410979): CCR4-NOT transcription complex subunit 10 [K12607]
- DCP1A (101418036): mRNA-decapping enzyme 1A [K12610; EC 3.-.-.-]
- DCP1B (101442996): mRNA-decapping enzyme 1B [K12611; EC 3.-.-.-]
- DCP2 (101413815): mRNA-decapping enzyme subunit 2 [K12613; EC 3.6.1.62]
- DDX6 (101420482): probable ATP-dependent RNA helicase DDX6 [K12614; EC 5.6.2.7]
- EDC3 (101430798): enhancer of mRNA-decapping protein 3 [K12615]
- EDC4 (101437408): enhancer of mRNA-decapping protein 4 [K12616]
- PATL1 (101429012): DNA topoisomerase 2-associated protein PAT1 [K12617]
- XRN1 (101437702): 5'-3' exoribonuclease 1 [K12618; EC 3.1.13.-]
- XRN2 (101429231): 5'-3' exoribonuclease 2 [K12619; EC 3.1.13.-]
- 101410716: U6 snRNA-associated Sm-like protein LSm1 [K12620]
- LSM1 (101422361): U6 snRNA-associated Sm-like protein LSm1 [K12620]
- LSM2 (101419577): U6 snRNA-associated Sm-like protein LSm2 [K12621]
- LSM3 (101440955): U6 snRNA-associated Sm-like protein LSm3 [K12622]
- LSM5 (101434037): U6 snRNA-associated Sm-like protein LSm5 [K12624]
- LSM6 (101426828): U6 snRNA-associated Sm-like protein LSm6 [K12625]
- LSM7 (101428469): U6 snRNA-associated Sm-like protein LSm7 [K12626]
- LSM8 (101444013): U6 snRNA-associated Sm-like protein LSm8 [K12627]
- PABPC1L (101416864): polyadenylate-binding protein 1-like isoform X1 [K13126]
- PABPC1 (101417983): polyadenylate-binding protein 1 isoform X1 [K13126]
- PABPC1L2A (101421779): polyadenylate-binding protein [K13126]
- PABPC4L (101439892): polyadenylate-binding protein 4-like [K13126]
- PABPC4 (101446439): polyadenylate-binding protein 4 isoform X3 [K13126]
- DHX36 (101438444): ATP-dependent RNA helicase DHX36 [K14442; EC 5.6.2.6]
- BTG4 (101411499): protein Tob/BTG [K14443]
- BTG3 (101411927): protein Tob/BTG [K14443]
- TOB1 (101415156): protein Tob/BTG [K14443]
- BTG2 (101423429): protein Tob/BTG [K14443]
- TOB2 (101440059): protein Tob/BTG [K14443]
- BTG1 (101444566): protein Tob/BTG [K14443]
- NUDT16 (101411803): U8 snoRNA-decapping enzyme [K16855; EC 3.6.1.62, 3.6.1.64]
- DIS3L (101436385): DIS3-like exonuclease 1 [K18681; EC 3.1.13.-]

The pathway described above: RNA degradation - Dasypus novemcinctus (nine-banded armadillo)
KEGG pathway dnm03018
Class: Genetic Information Processing > Folding, sorting and degradation
